A KEGG organism pathway
Organism: Paenibacillus salivarius (Prokaryotes > Bacteria > Bacilli > Paenibacillus)
The steps and any description are KEGG's general ones. This genome's genes are matched to them by orthology.
Only part of this genome's gene assignments is listed here.

## Reactions
- Succinate + Quinone => Fumarate + Hydroquinone. Quinone + Succinate <=> Hydroquinone + Fumarate (R02164, EC 1.3.5.1). Catalysed by succinate dehydrogenase iron-sulfur subunit: sdhB (ACSFXJ_20855).

## Other genes on the map
- atpA (ACSFXJ_23690): F-type H+/Na+-transporting ATPase subunit alpha [K02111; EC 7.1.2.2, 7.2.2.1]
- atpD (ACSFXJ_23680): F-type H+/Na+-transporting ATPase subunit beta [K02112; EC 7.1.2.2, 7.2.2.1]
- qoxC (ACSFXJ_02735): cytochrome aa3-600 menaquinol oxidase subunit III [K02828; EC 7.1.1.5]
- qcrB (ACSFXJ_11285): quinol---cytochrome c reductase cytochrome b subunit, bacillus type [K03887; EC 7.1.1.8]

This pathway is Oxidative phosphorylation - Paenibacillus salivarius.
KEGG pathway pady00190
Class: Metabolism > Energy metabolism

## Modules complete in this genome
- Cytochrome aa3-600 menaquinol oxidase (M00416)
